Lysine degradation - Comamonas squillarum
KEGG pathway csqu00310
Organism: Comamonas squillarum (Prokaryotes > Bacteria > Betaproteobacteria > Comamonas)
Genes are placed on KEGG's reference pathway by orthology. The organism may not use every step.
Only part of this genome's gene assignments is listed here.
Class: Metabolism > Amino acid metabolism

Reactions
  Glutaryl-CoA => Crotonoyl-CoA. Glutaryl-CoA + Electron-transferring flavoprotein <=> Crotonoyl-CoA + Reduced electron-transferring flavoprotein + CO2 (R02488, EC 1.3.8.6). Catalysed by glutaryl-CoA dehydrogenase: N4T19_22960.
  Acetoacetyl-CoA => Acetyl-CoA. 2 Acetyl-CoA <=> CoA + Acetoacetyl-CoA (R00238, EC 2.3.1.9). Catalysed by acetyl-CoA C-acetyltransferase: N4T19_02200.
  [Dihydrolipoyllysine-residue succinyltransferase] S-glutaryldihydrolipoyllysine => Glutaryl-CoA. Glutaryl-CoA + Enzyme N6-(dihydrolipoyl)lysine <=> CoA + [Dihydrolipoyllysine-residue succinyltransferase] S-glutaryldihydrolipoyllysine (R02571, EC 2.3.1.61). Catalysed by 2-oxoglutarate dehydrogenase E2 component (dihydrolipoamide succinyltransferase): odhB (N4T19_03865).
  Enzyme N6-(dihydrolipoyl)lysine => Enzyme N6-(lipoyl)lysine. Enzyme N6-(dihydrolipoyl)lysine + NAD+ <=> Enzyme N6-(lipoyl)lysine + NADH + H+ (R07618, EC 1.8.1.4). Catalysed by dihydrolipoyl dehydrogenase: lpdA (N4T19_03875), lpdA (N4T19_04585).
  4-Trimethylammoniobutanal => 4-Trimethylammoniobutanoate. 4-Trimethylammoniobutanal + NAD+ + H2O <=> 4-Trimethylammoniobutanoate + NADH + H+ (R03283, EC 1.2.1.3). Catalysed by aldehyde dehydrogenase (NAD+): N4T19_05085.
